Pathway: Acarbose and validamycin biosynthesis - Francisella salina
KEGG pathway frt00525
Organism: Francisella salina (Prokaryotes > Bacteria > other Gammaproteobacteria > Francisella)
Genes are placed on KEGG's reference pathway by orthology. The organism may not use every step.
Class: Metabolism > Biosynthesis of other secondary metabolites

Reactions:
D-Glucose 1-phosphate => dTDP-glucose. dTTP + D-Glucose 1-phosphate <=> Diphosphate + dTDP-glucose (R02328, EC 2.7.7.24). Catalysed by glucose-1-phosphate thymidylyltransferase: F7308_0846.
dTDP-glucose => dTDP-4-oxo-6-deoxy-D-glucose. dTDP-glucose <=> dTDP-4-oxo-6-deoxy-D-glucose + H2O (R06513, EC 4.2.1.46). Catalysed by dTDP-glucose 4,6-dehydratase: F7308_0849.
